A KEGG organism pathway
Organism: Rhizobium bangladeshense (Prokaryotes > Bacteria > Alphaproteobacteria > Rhizobium)
Derived from the reference map by orthology, which does not show that the pathway is active here.
Only part of this genome's gene assignments is listed here.

[Reactions]
di-trans,poly-cis-Undecaprenyl diphosphate => di-trans,poly-cis-Undecaprenyl phosphate. di-trans,poly-cis-Undecaprenyl diphosphate + H2O <=> di-trans,poly-cis-Undecaprenyl phosphate + Orthophosphate (R05627, EC 3.6.1.27). Catalysed by undecaprenyl-diphosphatase: J2J98_01525; undecaprenyl-diphosphatase: J2J98_24405.
N-Acetyl-alpha-D-glucosaminyl-diphospho-ditrans,octacis-undecaprenol + UDP-N-acetyl-D-mannosamine => N-Acetyl-beta-D-mannosaminyl-(1->4)-N-acetyl-alpha-D-glucosaminyl-diphospho-ditrans,octacis-undecaprenol. UDP-N-acetyl-D-mannosamine + N-Acetyl-alpha-D-glucosaminyl-diphospho-ditrans,octacis-undecaprenol <=> N-Acetyl-beta-D-mannosaminyl-(1->4)-N-acetyl-alpha-D-glucosaminyl-diphospho-ditrans,octacis-undecaprenol + UDP (R06129, EC 2.4.1.187). Catalysed by N-acetylglucosaminyldiphosphoundecaprenol N-acetyl-beta-D-mannosaminyltransferase: J2J98_06795.
UDP-N-acetyl-alpha-D-glucosamine => UDP-2-acetamido-4-dehydro-2,6-dideoxyglucose. UDP-N-acetyl-alpha-D-glucosamine <=> UDP-2-acetamido-4-dehydro-2,6-dideoxyglucose + H2O (R10266, EC 4.2.1.135). Catalysed by UDP-N-acetylglucosamine 4,6-dehydratase: J2J98_29325.

The pathway described above: Teichoic acid biosynthesis - Rhizobium bangladeshense
KEGG pathway rban00552
Class: Metabolism > Glycan biosynthesis and metabolism
